A KEGG organism pathway
Organism: Buteo buteo (common buzzard) (Eukaryotes > Animals > Birds > Accipitriformes)
The steps and any description are KEGG's general ones. This genome's genes are matched to them by orthology.
Only part of this genome's gene assignments is listed here.

## Interactions and regulation (reference wiring, genes placed by orthology)
- Key: -> activation, -| inhibition, => induced expression, =| repressed expression, --- binding, -+- dissociation, ..> indirect effect, -/- lost interaction, ... state change.
- NFS1 -> MOCS3
- URM1 -> MOCS3
- 142027116 [MOCS2B] --- MOCS3; 142027117 [MOCS2A]

## Genes
- 142027116: molybdopterin synthase catalytic subunit [K03635; EC 2.8.1.12]
- NFS1 (142044773): cysteine desulfurase [K04487; EC 2.8.1.7]
- MOCS3 (142026452): adenylyltransferase and sulfurtransferase [K11996; EC 2.7.7.80, 2.8.1.11]
- URM1 (142043746): ubiquitin related modifier 1 [K12161]
- CTU2 (142036556): cytoplasmic tRNA 2-thiolation protein 2 [K14169]
- 142027117: molybdopterin synthase sulfur carrier subunit [K21232]

This pathway is Sulfur relay system - Buteo buteo (common buzzard).
KEGG pathway bbut04122
Class: Genetic Information Processing > Folding, sorting and degradation
